Organism: Massarina eburnea CBS 473.64. Proteins placed by automatic annotation (unreviewed entries).

Member: ribonucleoside-diphosphate reductase (EC 1.17.4.1). Genes: P280DRAFT_447547 (A0A6A6S327)
  a 2'-deoxyribonucleoside 5'-diphosphate + [thioredoxin]-disulfide + H2O = a ribonucleoside 5'-diphosphate + [thioredoxin]-dithiol [RHEA:23252]

Pathway: DNA replication (genetic information processing) in Massarina eburnea CBS 473.64.
